TRNA-queuosine biosynthesis in Candidatus Neoehrlichia procyonis str. RAC413

Class: tRNA modification. Proteins placed by automatic annotation (unreviewed entries).

Member: tRNA-guanosine(34) preQ1 transglycosylase (EC 2.4.2.29). Genes: tgt (NLO413_0402, A0A0F3NLT4)
  7-aminomethyl-7-carbaguanine + guanosine(34) in tRNA = 7-aminomethyl-7-carbaguanosine(34) in tRNA + guanine [RHEA:24104]
